Coenzyme F0 biosynthesis in Halogranum gelatinilyticum

Class: Cofactor biosynthesis. Proteins placed by automatic annotation (unreviewed entries).

Member: 7,8-didemethyl-8-hydroxy-5-deazariboflavin synthase (EC 4.3.1.32). Genes: cofG (SAMN04487949_2128, A0A1G9UCQ4)
  5-amino-5-(4-hydroxybenzyl)-6-(D-ribitylimino)-5,6-dihydrouracil + S-adenosyl-L-methionine = 7,8-didemethyl-8-hydroxy-5-deazariboflavin + 5'-deoxyadenosine + L-methionine + NH4(+) + H(+) [RHEA:55204]
